Hydrogen Sulfide Biosynthesis I (SMP0362975)

Organism: Megamonas funiformis YIT 11815
Category: Metabolite Pathway / Metabolic
Propagated by homology from SMP0002078

Compounds and other labels in the diagram:
3-Mercaptopyruvic acid; Adenosine diphosphate; Adenosine triphosphate; Hydrogen Ion; Hydrogen sulfide; L-Cysteine; L-Glutamic acid; Oxoglutaric acid; Phosphate; Pyruvic acid; Water

Description:
Many bacteria can produce hydrogen sulfide, which can be used as defense system against antibiotics and oxidative stress. This pathway is one of the hydrogen sulfide biosynthesis pathways (totally two). L-Cysteine is transported by L-cysteine ABC transporter and convert to 3-mercaptopyruvic acid by facilitation of aspartate aminotransferase. 3-Mercaptopyruvic acid is later catalyzed to form pyruvic acid and hydrogen sulfide by 3-mercaptopyruvate sulfurtransferase.